Pathway: DNA replication - Salicibibacter cibarius
KEGG pathway scia03030
Organism: Salicibibacter cibarius (Prokaryotes > Bacteria > Bacilli > Salicibibacter)
Derived from the reference map by orthology, which does not show that the pathway is active here.
Class: Genetic Information Processing > Replication and repair

Genes
  dnaE (HUG15_18075): DNA polymerase III subunit alpha [K02337; EC 2.7.7.7]
  HUG15_12800: PolC-type DNA polymerase III [K03763; EC 2.7.7.7]
  dnaX (HUG15_00455): DNA polymerase III subunit gamma/tau [K02343; EC 2.7.7.7]
  HUG15_00520: DNA polymerase III subunit delta' [K02341; EC 2.7.7.7]
  holA (HUG15_09655): DNA polymerase III subunit delta [K02340; EC 2.7.7.7]
  dnaN (HUG15_00010): DNA polymerase III subunit beta [K02338; EC 2.7.7.7]
  HUG15_21185: replicative DNA helicase [K02314; EC 5.6.2.3]
  dnaB (HUG15_22540): replicative DNA helicase [K02314; EC 5.6.2.3]
  HUG15_02290: replicative DNA helicase [K02314; EC 5.6.2.3]
  HUG15_09820: DNA primase [K02316; EC 2.7.7.101]
  ssb (HUG15_22565): single-stranded DNA-binding protein [K03111]
  ssb (HUG15_21615): single-stranded DNA-binding protein [K03111]
  HUG15_08035: viroplasmin family protein [K03469; EC 3.1.26.4]
  HUG15_11570: ribonuclease HI family protein [K03469; EC 3.1.26.4]
  HUG15_14265: ribonuclease HII [K03470; EC 3.1.26.4]
  polA (HUG15_17895): DNA polymerase I [K02335; EC 2.7.7.7]
  ligA (HUG15_07050): NAD-dependent DNA ligase LigA [K01972; EC 6.5.1.2]
